Abscisate biosynthesis in Lupinus albus

Class: Plant hormone biosynthesis. Proteins placed by automatic annotation (unreviewed entries).

Member: zeaxanthin epoxidase (EC 1.14.15.21). Genes: Lalb_Chr00c02g0404101 (A0A6A5MMT9), Lalb_Chr16g0378561 (A0A6A5MRN2)
  all-trans-zeaxanthin + 4 reduced [2Fe-2S]-[ferredoxin] + 2 O2 + 4 H(+) = all-trans-violaxanthin + 4 oxidized [2Fe-2S]-[ferredoxin] + 2 H2O [RHEA:32443]
